Ascorbate and aldarate metabolism - Tessaracoccus aquimaris
KEGG pathway tes00053
Organism: Tessaracoccus aquimaris (Prokaryotes > Bacteria > Actinomycetota > Tessaracoccus)
Derived from the reference map by orthology, which does not show that the pathway is active here.
Class: Metabolism > Carbohydrate metabolism

Reactions:
UDP-glucose => UDP-glucuronate. UDP-glucose + H2O + 2 NAD+ <=> UDP-glucuronate + 2 NADH + 2 H+ (R00286, EC 1.1.1.22). Catalysed by UDPglucose 6-dehydrogenase: BW730_17140.
D-Glucuronate <=> L-Gulonate. L-Gulonate + NADP+ <=> D-Glucuronate + NADPH + H+ (R01481, EC 1.1.1.2). Catalysed by alcohol dehydrogenase (NADP+): BW730_03555.
L-Ribulose 5-phosphate <=> D-Xylulose 5-phosphate (R05850, EC 5.1.3.4). Catalysed by L-ribulose-5-phosphate 4-epimerase: BW730_04420.
D-Glucuronolactone <=> D-Glucarate. D-Glucuronolactone + NAD+ + 2 H2O <=> D-Glucarate + NADH + H+ (R02957, EC 1.2.1.3). Catalysed by aldehyde dehydrogenase (NAD+): BW730_08425.
2,5-Dioxopentanoate <=> 2-Oxoglutarate. 2,5-Dioxopentanoate + NADP+ + H2O <=> 2-Oxoglutarate + NADPH + H+ (R00264, EC 1.2.1.3). Catalysed by aldehyde dehydrogenase (NAD+): BW730_08425.
